MapMan bin: Lipid metabolism > glycerolipid biosynthesis > phosphatidylglycerol > CDP-diacylglycerol synthase
Species: Setaria viridis
Database: MapMan bin assignment (PLAZA 5.0)
Identifier: 5.2.7.1
Parent bin: Lipid metabolism > glycerolipid biosynthesis > phosphatidylglycerol

Genes assigned to this bin (3):
- LOC117841404 (phosphatidate cytidylyltransferase 4, chloroplastic)
- LOC117842815 (phosphatidate cytidylyltransferase 1)
- LOC117858342 (phosphatidate cytidylyltransferase 1)
